Organism: Streptomyces marianii. Proteins placed by automatic annotation (unreviewed entries).

Member: valine dehydrogenase (NAD(+)) (EC 1.4.1.23). Genes: FEF34_19950 (A0A5R9EA09)
  L-valine + NAD(+) + H2O = 3-methyl-2-oxobutanoate + NH4(+) + NADH + H(+) [RHEA:30763]

Pathway: L-valine degradation (amino-acid degradation) in Streptomyces marianii.
